Organism: Paenibacillus glucanolyticus. Proteins placed by automatic annotation (unreviewed entries).

Sub-pathway: L-serine from 3-phospho-D-glycerate
Step 1 of 3: phosphoglycerate dehydrogenase (EC 1.1.1.95); 2-oxoglutarate reductase (EC 1.1.1.399). Genes: AWU65_20035 (A0A163LED5)
  (2R)-3-phosphoglycerate + NAD(+) = 3-phosphooxypyruvate + NADH + H(+) [RHEA:12641]
  (R)-2-hydroxyglutarate + NAD(+) = 2-oxoglutarate + NADH + H(+) [RHEA:49612]
Step 2 of 3: phosphoserine transaminase (EC 2.6.1.52). Genes: serC (AWU65_30745, A0A163FKE9)
  O-phospho-L-serine + 2-oxoglutarate = 3-phosphooxypyruvate + L-glutamate [RHEA:14329]
  4-(phosphooxy)-L-threonine + 2-oxoglutarate = (R)-3-hydroxy-2-oxo-4-phosphooxybutanoate + L-glutamate [RHEA:16573]

Pathway: L-serine biosynthesis (amino-acid biosynthesis) in Paenibacillus glucanolyticus.
